Vitamin B6 metabolism - Staphylococcus halotolerans
KEGG pathway stam00750
Organism: Staphylococcus halotolerans (Prokaryotes > Bacteria > Bacilli > Staphylococcus)
Genes are placed on KEGG's reference pathway by orthology. The organism may not use every step.
Only part of this genome's gene assignments is listed here.
Class: Metabolism > Metabolism of cofactors and vitamins

[Reactions]
  D-Ribose 5-phosphate + D-Glyceraldehyde 3-phosphate + L-Glutamine => Pyridoxal phosphate. D-Ribose 5-phosphate + D-Glyceraldehyde 3-phosphate + L-Glutamine <=> Pyridoxal phosphate + L-Glutamate + 3 H2O + Orthophosphate (R10089, EC 4.3.3.6). Catalysed by pyridoxal 5'-phosphate synthase pdxS subunit: pdxS (AAB980_007540); pyridoxal 5'-phosphate synthase pdxT subunit: pdxT (AAB980_007535).
  Pyridoxal => Pyridoxal phosphate. ATP + Pyridoxal <=> ADP + Pyridoxal phosphate (R00174, EC 2.7.1.35). Catalysed by pyridoxine kinase: thiD (AAB980_006900).
  Pyridoxine => Pyridoxine phosphate. ATP + Pyridoxine <=> ADP + Pyridoxine phosphate (R01909, EC 2.7.1.35). Catalysed by pyridoxine kinase: thiD.
  Pyridoxamine => Pyridoxamine phosphate. ATP + Pyridoxamine <=> ADP + Pyridoxamine phosphate (R02493, EC 2.7.1.35). Catalysed by pyridoxine kinase: thiD.

[Modules complete in this genome]
  Pyridoxal phosphate biosynthesis, R5P + glyceraldehyde-3P + glutamine => pyridoxal-P (M00916)
